Alpha-ribazole biosynthesis in Shewanella violacea DSS12

Class: Nucleoside biosynthesis. Proteins placed by automatic annotation (unreviewed entries).

Sub-pathway: alpha-ribazole from 5,6-dimethylbenzimidazole
Step 1 of 2: nicotinate-nucleotide--dimethylbenzimidazole phosphoribosyltransferase (EC 2.4.2.21). Genes: cobT (SVI_0656, D4ZG28)
  5,6-dimethylbenzimidazole + nicotinate beta-D-ribonucleotide = alpha-ribazole 5'-phosphate + nicotinate + H(+) [RHEA:11196]
